Phosphatidylethanolamine biosynthesis in Fulvimarina endophytica

Class: Phospholipid metabolism. Proteins placed by automatic annotation (unreviewed entries).

Sub-pathway: phosphatidylethanolamine from CDP-diacylglycerol
Step 2 of 2: phosphatidylserine decarboxylase (EC 4.1.1.65). Genes: psd (DYI37_18565, A0A371WY86)
  a 1,2-diacyl-sn-glycero-3-phospho-L-serine + H(+) = a 1,2-diacyl-sn-glycero-3-phosphoethanolamine + CO2 [RHEA:20828]
